A KEGG organism pathway
Organism: Pseudomonas khavaziana (Prokaryotes > Bacteria > other Gammaproteobacteria > Pseudomonas)
Derived from the reference map by orthology, which does not show that the pathway is active here.
Only part of this genome's gene assignments is listed here.

## Reactions
  sn-Glycerol 3-phosphate => 1-Acyl-sn-glycerol 3-phosphate. sn-Glycerol 3-phosphate + Acyl-CoA <=> 1-Acyl-sn-glycerol 3-phosphate + CoA (R00851, EC 2.3.1.15). Catalysed by glycerol-3-phosphate O-acyltransferase: plsB (QYQ93_07230).
  Glycerol => sn-Glycerol 3-phosphate. ATP + Glycerol <=> ADP + sn-Glycerol 3-phosphate (R00847, EC 2.7.1.30). Catalysed by glycerol kinase: glpK (QYQ93_06640).
  Acyl phosphate + sn-Glycerol 3-phosphate => 1-Acyl-sn-glycerol 3-phosphate. Acyl phosphate + sn-Glycerol 3-phosphate <=> 1-Acyl-sn-glycerol 3-phosphate + Orthophosphate (R12241, EC 2.3.1.275). Catalysed by acyl phosphate:glycerol-3-phosphate acyltransferase: plsY (QYQ93_26600).
  1,2-Diacyl-sn-glycerol => Phosphatidate. ATP + 1,2-Diacyl-sn-glycerol <=> ADP + Phosphatidate (R02240, EC 2.7.1.107). Catalysed by diacylglycerol kinase (ATP): QYQ93_06995.
  Glycerone => Glycerone phosphate. Phosphoenolpyruvate + Glycerone <=> Pyruvate + Glycerone phosphate (R01012, EC 2.7.1.121). Catalysed by phosphoenolpyruvate---glycerone phosphotransferase subunit DhaK: QYQ93_16780; phosphoenolpyruvate---glycerone phosphotransferase subunit DhaL: dhaL (QYQ93_16785).
  D-Glycerate => 2-Phospho-D-glycerate. D-Glycerate + ATP <=> 2-Phospho-D-glycerate + ADP (R08572, EC 2.7.1.165). Catalysed by glycerate 2-kinase: QYQ93_14945.
  Acyl-[acyl-carrier protein] => Acyl phosphate. Acyl-[acyl-carrier protein] + Orthophosphate <=> Acyl phosphate + Acyl-carrier protein (R12240, EC 2.3.1.274). Catalysed by phosphate acyltransferase: plsX (QYQ93_21990).

The pathway described above: Glycerolipid metabolism - Pseudomonas khavaziana
KEGG pathway pkv00561
Class: Metabolism > Lipid metabolism
